Organism: Parviterribacteraceae bacterium J379, genome GCA_024666565.1 (Actinomycetota); 9 of 16 orthologous groups of one pathway present.

- RsmA, 16S rRNA A1518 and A1519 N6-dimethyltransferase RsmA/KsgA/DIM1 (COG0030; EC 2.1.1.182): LRS13_10000 (UUY05828.1, 276 aa), LRS13_17270 (UUY02441.1, 236 aa)
- RsmB, 16S rRNA C967 or C1407 C5-methylase, RsmB/RsmF family (COG0144; EC 2.1.1.176): LRS13_15330 (UUY02085.1, 415 aa)
- RsmD, 16S rRNA G966 N2-methylase RsmD (COG0742; EC 2.1.1.171): LRS13_15465 (UUY02112.1, 176 aa)
- RsmG, 16S rRNA G527 N7-methylase RsmG (COG0357; EC 2.1.1.170): LRS13_03860 (UUY04677.1, 238 aa)
- RmsH, 16S rRNA C1402 N4-methylase RsmH (COG0275; EC 2.1.1.199): LRS13_15035 (UUY02027.1, 313 aa)
- RsmI, 16S rRNA C1402 (ribose-2'-O) methylase RsmI (COG0313; EC 2.1.1.198): LRS13_09950 (UUY05818.1, 582 aa)
- RimM, 16S rRNA maturation factor RimM (COG0806): LRS13_15630 (UUY02142.1, 163 aa)
- RsuA, 16S rRNA U516 or 23S rRNA U2605 pseudouridylate synthase RsuA (COG1187; EC 5.4.99.19): LRS13_15200 (UUY02059.1, 233 aa)
- YbeY, 16S rRNA maturation RNase YbeY (COG0319): LRS13_19645 (UUY02876.1, 140 aa)
Not found in this genome: RsmC (COG2813), RsmE (COG1385), IMP4 (COG2136), Nop10 (COG2260), Tsr3 (COG2042), GAR1 (COG3277), RlmE (COG0293)

Pathway or system: 16S rRNA modification.
